Naphthalene degradation in Pantoea agglomerans P10c
Subsystem of AGORA2 Pantoea agglomerans P10c, a genome-scale metabolic model of Pantoea agglomerans P10c, version 2.01. It holds 3 reactions and 1 gene.
Reactions are grouped by the subsystem they have in other AGORA2 strains.

1. salicylate,NADH:oxygen oxidoreductase, EC 1.14.13.1
   4-Hydroxymethylsalicylate + 2 H+ + NADH + O2 → 4-Hydroxymethylcatechol + CO2 + H2O + NAD+  (cytoplasm)
   Genes: Pantoea_agglomerans_P10c__.RAST.CDS.3337

2. salicylate,NADH:oxygen oxidoreductase, EC 1.14.13.1
   2 H+ + m-Cresotic acid + NADH + O2 → 4-Methylcatechol + CO2 + H2O + NAD+  (cytoplasm)
   Genes: Pantoea_agglomerans_P10c__.RAST.CDS.3337

3. salicylate,NADH:oxygen oxidoreductase, EC 1.14.13.1
   3-Methylsalicylate + 2 H+ + NADH + O2 → 3-Methylcatechol + CO2 + H2O + NAD+  (cytoplasm)
   Genes: Pantoea_agglomerans_P10c__.RAST.CDS.3337